# One carbon pool by folate - Ooceraea biroi (clonal raider ant)
KEGG pathway obo00670
Organism: Ooceraea biroi (clonal raider ant) (Eukaryotes > Animals > Insects > Hymenoptera)
The steps and any description are KEGG's general ones. This genome's genes are matched to them by orthology.
Class: Metabolism > Metabolism of cofactors and vitamins

C1-unit interconversion, eukaryotes (module M00141, complete in this genome)
Step 1: Tetrahydrofolate <=> 5,10-Methylenetetrahydrofolate. 5,10-Methylenetetrahydrofolate + Glycine + H2O <=> Tetrahydrofolate + L-Serine (R00945, EC 2.1.2.1). Catalysed by glycine hydroxymethyltransferase: Shmt (105279521).
Step 2: 5,10-Methylenetetrahydrofolate <=> 5,10-Methenyltetrahydrofolate. 5,10-Methylenetetrahydrofolate + NADP+ <=> 5,10-Methenyltetrahydrofolate + NADPH (R01220, EC 1.5.1.5). Catalysed by methylenetetrahydrofolate dehydrogenase (NADP+) / methenyltetrahydrofolate cyclohydrolase / formyltetrahydrofolate synthetase: pug (105274937). Alternatively: 5,10-Methylenetetrahydrofolate + NAD+ <=> 5,10-Methenyltetrahydrofolate + NADH (R01218, EC 1.5.1.15). Catalysed by methylenetetrahydrofolate dehydrogenase(NAD+) / 5,10-methenyltetrahydrofolate cyclohydrolase: 105275475, 105281360.
Step 3: 5,10-Methenyltetrahydrofolate <=> 10-Formyltetrahydrofolate. 5,10-Methenyltetrahydrofolate + H2O <=> 10-Formyltetrahydrofolate + H+ (R01655, EC 3.5.4.9). Catalysed by methylenetetrahydrofolate dehydrogenase (NADP+) / methenyltetrahydrofolate cyclohydrolase / formyltetrahydrofolate synthetase: pug; methylenetetrahydrofolate dehydrogenase(NAD+) / 5,10-methenyltetrahydrofolate cyclohydrolase: 105275475, 105281360.
Step 4: 10-Formyltetrahydrofolate <=> Tetrahydrofolate. Tetrahydrofolate + Formate + ATP <=> ADP + Orthophosphate + 10-Formyltetrahydrofolate (R00943, EC 6.3.4.3). Catalysed by methylenetetrahydrofolate dehydrogenase (NADP+) / methenyltetrahydrofolate cyclohydrolase / formyltetrahydrofolate synthetase: pug.

Methionine degradation (module M00035, complete in this genome)
Step 1: L-Methionine => S-Adenosyl-L-methionine. Orthophosphate + Diphosphate + S-Adenosyl-L-methionine <=> ATP + L-Methionine + H2O (R00177, EC 2.5.1.6). Catalysed by S-adenosylmethionine synthetase: Sam-S (105284109).
Step 2: S-Adenosyl-L-methionine => S-Adenosyl-L-homocysteine. S-Adenosyl-L-methionine + DNA cytosine <=> S-Adenosyl-L-homocysteine + 5-Methylcytosine in DNA (R04858, EC 2.1.1.37). Catalysed by DNA (cytosine-5)-methyltransferase 1: Dnmt1a (105286975).
Step 3: S-Adenosyl-L-homocysteine => L-Homocysteine. S-Adenosyl-L-homocysteine + H2O <=> Adenosine + L-Homocysteine (R00192, EC 3.13.2.1). Catalysed by adenosylhomocysteinase: Ahcy (105275321), 105280781.
Step 4: L-Serine + L-Homocysteine => L-Cystathionine. L-Serine + L-Homocysteine <=> L-Cystathionine + H2O (R01290, EC 4.2.1.22). Catalysed by cystathionine beta-synthase: Cbs (105278845).

Further reactions
Sarcosine => Glycine. Sarcosine + Tetrahydrofolate + Electron-transferring flavoprotein <=> Glycine + 5,10-Methylenetetrahydrofolate + Reduced electron-transferring flavoprotein (R00611, EC 1.5.8.3). Catalysed by sarcosine dehydrogenase: 105288106.
L-Cystathionine => L-Cysteine. L-Cystathionine + H2O <=> L-Cysteine + Ammonia + 2-Oxobutanoate (R01001, EC 4.4.1.1). Catalysed by cystathionine gamma-lyase: Cth (105280564).
Betaine aldehyde => Betaine. Betaine aldehyde + NAD+ + H2O <=> Betaine + NADH + 2 H+ (R02565, EC 1.2.1.8). Catalysed by aldehyde dehydrogenase family 7 member A1: Aldh7A1 (105285166).
Betaine aldehyde => Betaine. Betaine aldehyde + NADP+ + H2O <=> Betaine + NADPH + 2 H+ (R02566, EC 1.2.1.8). Catalysed by aldehyde dehydrogenase family 7 member A1: Aldh7A1.
Tetrahydrofolate <=> 5,10-Methylenetetrahydrofolate. [Protein]-S8-aminomethyldihydrolipoyllysine + Tetrahydrofolate <=> Dihydrolipoylprotein + 5,10-Methylenetetrahydrofolate + Ammonia (R04125, EC 2.1.2.10). Catalysed by glycine cleavage system T protein (aminomethyltransferase): 105274980.
5,10-Methylenetetrahydrofolate <=> Dihydrofolate. dUMP + 5,10-Methylenetetrahydrofolate <=> Dihydrofolate + dTMP (R02101, EC 2.1.1.45). Catalysed by thymidylate synthase: Ts (105282497).
Dihydrofolate <=> Tetrahydrofolate. Tetrahydrofolate + NAD+ <=> Dihydrofolate + NADH + H+ (R00936, EC 1.5.1.3). Catalysed by dihydrofolate reductase: Dhfr (105280354).
Dihydrofolate <=> Tetrahydrofolate. Tetrahydrofolate + NADP+ <=> Dihydrofolate + NADPH + H+ (R00939, EC 1.5.1.3). Catalysed by dihydrofolate reductase: Dhfr.
5,10-Methenyltetrahydrofolate => Folinic acid. Folinic acid <=> 5,10-Methenyltetrahydrofolate + H2O (R02300, EC 2.1.2.10). Catalysed by glycine cleavage system T protein (aminomethyltransferase): 105274980.
Folinic acid => 5,10-Methenyltetrahydrofolate. ATP + Folinic acid + H+ <=> ADP + Orthophosphate + 5,10-Methenyltetrahydrofolate (R02301, EC 6.3.3.2). Catalysed by 5-formyltetrahydrofolate cyclo-ligase: Mthfs (105277824).
5,10-Methenyltetrahydrofolate => Tetrahydrofolate. 5'-Phosphoribosylglycinamide + 5,10-Methenyltetrahydrofolate + H2O <=> 5'-Phosphoribosyl-N-formylglycinamide + Tetrahydrofolate (R04326, EC 2.1.2.2). Catalysed by phosphoribosylamine--glycine ligase / phosphoribosylglycinamide formyltransferase / phosphoribosylformylglycinamidine cyclo-ligase: Gart (105285113).
10-Formyltetrahydrofolate => Tetrahydrofolate. 10-Formyltetrahydrofolate + NADP+ + H2O <=> Tetrahydrofolate + CO2 + NADPH + H+ (R00941, EC 1.5.1.6). Catalysed by formyltetrahydrofolate dehydrogenase: 105275280.
10-Formyltetrahydrofolate <=> Tetrahydrofolate. 10-Formyltetrahydrofolate + 5'-Phosphoribosylglycinamide <=> Tetrahydrofolate + 5'-Phosphoribosyl-N-formylglycinamide (R04325, EC 2.1.2.2). Catalysed by phosphoribosylamine--glycine ligase / phosphoribosylglycinamide formyltransferase / phosphoribosylformylglycinamidine cyclo-ligase: Gart.
10-Formyltetrahydrofolate <=> Tetrahydrofolate. 10-Formyltetrahydrofolate + 1-(5'-Phosphoribosyl)-5-amino-4-imidazolecarboxamide <=> Tetrahydrofolate + 1-(5'-Phosphoribosyl)-5-formamido-4-imidazolecarboxamide (R04560, EC 2.1.2.3). Catalysed by phosphoribosylaminoimidazolecarboxamide formyltransferase / IMP cyclohydrolase: 105285499, 113563366.
Glycine + S-Adenosyl-L-methionine => Sarcosine + S-Adenosyl-L-homocysteine. S-Adenosyl-L-methionine + Glycine <=> S-Adenosyl-L-homocysteine + Sarcosine (R00367, EC 2.1.1.20). Catalysed by glycine N-methyltransferase: Gnmt (105277551).
L-Homocysteine => L-Methionine. S-Methyl-L-methionine + L-Homocysteine <=> 2 L-Methionine (R11063, EC 2.1.1.10). Catalysed by homocysteine S-methyltransferase: 105280106, 105280107.
Folate => Tetrahydrofolate. Tetrahydrofolate + 2 NAD+ <=> Folate + 2 NADH + 2 H+ (R00937, EC 1.5.1.3). Catalysed by dihydrofolate reductase: Dhfr.
Folate => Tetrahydrofolate. Tetrahydrofolate + 2 NADP+ <=> Folate + 2 NADPH + 2 H+ (R00940, EC 1.5.1.3). Catalysed by dihydrofolate reductase: Dhfr.
Folate <=> Dihydrofolate. Dihydrofolate + NAD+ <=> Folate + NADH + H+ (R02235, EC 1.5.1.3). Catalysed by dihydrofolate reductase: Dhfr.
Folate <=> Dihydrofolate. Dihydrofolate + NADP+ <=> Folate + NADPH + H+ (R02236, EC 1.5.1.3). Catalysed by dihydrofolate reductase: Dhfr.

Other genes on the map
105280595: glycine dehydrogenase (decarboxylating), mitochondrial [K00281; EC 1.4.4.2]
105274839: dihydrolipoyl dehydrogenase, mitochondrial [K00382; EC 1.8.1.4]

Modules complete in this genome
Methionine degradation (M00035)
C1-unit interconversion, eukaryotes (M00141)
Cysteine biosynthesis, homocysteine + serine => cysteine (M00338)
Glycine cleavage system (M00621)
